A KEGG organism pathway
Organism: Candidatus Nitrosopumilus koreensis (Prokaryotes > Archaea > Nitrososphaerota > Nitrosopumilus)
Projected from a reference pathway through KEGG orthologs, so not all of it need apply to this organism.

Reaction sequence 1 (genes listed for only part of it)
(1) Uroporphyrinogen III => Precorrin 2. 2 S-Adenosyl-L-methionine + Uroporphyrinogen III <=> 2 S-Adenosyl-L-homocysteine + Precorrin 2 (R03194, EC 2.1.1.107). Catalysed by uroporphyrin-III C-methyltransferase: NKOR_02530.
(2) Precorrin 2 => Sirohydrochlorin. Precorrin 2 + NAD+ <=> Sirohydrochlorin + NADH + H+ (R03947, EC 1.3.1.76). Catalysed by precorrin-2 dehydrogenase: NKOR_02625.
(3) Sirohydrochlorin => Cobalt-sirohydrochlorin. Reaction R05807. No gene is listed for this step.
(4) Cobalt-sirohydrochlorin => Cobalt-factor III. Cobalt-sirohydrochlorin + S-Adenosyl-L-methionine <=> Cobalt-factor III + S-Adenosyl-L-homocysteine (R05808, EC 2.1.1.151). Catalysed by precorrin-2/cobalt-factor-2 C20-methyltransferase: NKOR_00020.
(5) Cobalt-factor III => Cobalt-precorrin 4. S-Adenosyl-L-methionine + Cobalt-factor III + Reduced acceptor <=> S-Adenosyl-L-homocysteine + Cobalt-precorrin 4 + Acceptor (R11580, EC 2.1.1.272). Catalysed by precorrin-3B C17-methyltransferase / cobalt-factor III methyltransferase: NKOR_09310.
(6) Cobalt-precorrin 4 => Cobalt-precorrin 5A. Cobalt-precorrin 4 + S-Adenosyl-L-methionine <=> Cobalt-precorrin 5A + S-Adenosyl-L-homocysteine (R05810, EC 2.1.1.271). Catalysed by precorrin-4/cobalt-precorrin-4 C11-methyltransferase: NKOR_00015.
(7) Cobalt-precorrin 5A => Cobalt-precorrin 5B. Cobalt-precorrin 5A + H2O <=> Cobalt-precorrin 5B + Acetaldehyde (R07772, EC 3.7.1.12). Catalysed by cobalt-precorrin 5A hydrolase: NKOR_00155.
(8) Cobalt-precorrin 5B => Cobalt-precorrin 6. Cobalt-precorrin 5B + S-Adenosyl-L-methionine <=> Cobalt-precorrin 6 + S-Adenosyl-L-homocysteine (R07773, EC 2.1.1.195). Catalysed by cobalt-precorrin-5B (C1)-methyltransferase: NKOR_00160.
(9) Cobalt-precorrin 6 => Cobalt-dihydro-precorrin 6. Reaction R05812. No gene is listed for this step.
(10) Cobalt-dihydro-precorrin 6 => Cobalt-precorrin 7. Cobalt-dihydro-precorrin 6 + S-Adenosyl-L-methionine <=> Cobalt-precorrin 7 + S-Adenosyl-L-homocysteine + CO2 (R07774, EC 2.1.1.196). Catalysed by cobalt-precorrin-6B (C15)-methyltransferase: NKOR_00025.
(11) Cobalt-precorrin 7 => Cobalt-precorrin 8. Cobalt-precorrin 7 + S-Adenosyl-L-methionine <=> Cobalt-precorrin 8 + S-Adenosyl-L-homocysteine (R07775, EC 2.1.1.289). Catalysed by cobalt-precorrin-7 (C5)-methyltransferase: NKOR_09590.
(12) Cobalt-precorrin 8 <=> Cobyrinate (R05814, EC 5.4.99.60). Catalysed by precorrin-8X/cobalt-precorrin-8 methylmutase: NKOR_00145.
(13) Cobyrinate => Cob(II)yrinate a,c diamide. Cobyrinate + 2 L-Glutamine + 2 ATP + 2 H2O <=> Cob(II)yrinate a,c diamide + 2 L-Glutamate + 2 ADP + 2 Orthophosphate (R05815, EC 6.3.5.11). Catalysed by cobyrinic acid a,c-diamide synthase: NKOR_00140.

Reaction sequence 2 (genes listed for only part of it)
(1) L-Glutamyl-tRNA(Glu) => (S)-4-Amino-5-oxopentanoate. L-Glutamyl-tRNA(Glu) + NADPH + H+ <=> (S)-4-Amino-5-oxopentanoate + tRNA(Glu) + NADP+ (R04109, EC 1.2.1.70). Catalysed by glutamyl-tRNA reductase: NKOR_01170, NKOR_02620.
(2) (S)-4-Amino-5-oxopentanoate => 5-Aminolevulinate. 5-Aminolevulinate <=> (S)-4-Amino-5-oxopentanoate (R02272, EC 5.4.3.8). Catalysed by glutamate-1-semialdehyde 2,1-aminomutase: NKOR_02520, NKOR_05670.
(3) 5-Aminolevulinate => Porphobilinogen. 2 5-Aminolevulinate <=> Porphobilinogen + 2 H2O (R00036, EC 4.2.1.24). Catalysed by porphobilinogen synthase: NKOR_02615.
(4) Porphobilinogen => Hydroxymethylbilane. 4 Porphobilinogen + H2O <=> Hydroxymethylbilane + 4 Ammonia (R00084, EC 2.5.1.61). Catalysed by hydroxymethylbilane synthase: NKOR_02525.
(5) Hydroxymethylbilane => Uroporphyrinogen III. Hydroxymethylbilane <=> Uroporphyrinogen III + H2O (R03165, EC 4.2.1.75). Catalysed by uroporphyrinogen-III synthase: NKOR_02535.
(6) Uroporphyrinogen III => Precorrin 2. Reaction R03194 (NKOR_02530), as in step 1 of reaction sequence 1.
(7) Precorrin 2 => Sirohydrochlorin. Reaction R03947 (NKOR_02625), as in step 2 of reaction sequence 1.
(8) Sirohydrochlorin => Siroheme. Reaction R02864. No gene is listed for this step.

Reaction sequence 3 (genes listed for only part of it)
(1) Uroporphyrinogen III => Precorrin 2. Reaction R03194 (NKOR_02530), as in step 1 of reaction sequence 1.
(2) Precorrin 2 => Precorrin 3A. S-Adenosyl-L-methionine + Precorrin 2 <=> S-Adenosyl-L-homocysteine + Precorrin 3A + H+ (R03948, EC 2.1.1.130). Catalysed by precorrin-2/cobalt-factor-2 C20-methyltransferase: NKOR_00020.
(3) Precorrin 3A => Precorrin 3B. Reaction R05217. No gene is listed for this step.
(4) Precorrin 3B => Precorrin 4. S-Adenosyl-L-methionine + Precorrin 3B <=> S-Adenosyl-L-homocysteine + Precorrin 4 (R05180, EC 2.1.1.131). Catalysed by precorrin-3B C17-methyltransferase / cobalt-factor III methyltransferase: NKOR_09310.
(5) Precorrin 4 => Precorrin 5. S-Adenosyl-L-methionine + Precorrin 4 <=> S-Adenosyl-L-homocysteine + Precorrin 5 (R05181, EC 2.1.1.133). Catalysed by precorrin-4/cobalt-precorrin-4 C11-methyltransferase: NKOR_00015.
(6) Precorrin 5 => Precorrin 6X. Reaction R05219. No gene is listed for this step.
(7) Precorrin 6X => Precorrin 6Y. Reaction R05150. No gene is listed for this step.
(8) Precorrin 6Y => Precorrin 8X. Reaction R05149. No gene is listed for this step.
(9) Precorrin 8X <=> Hydrogenobyrinate (R05177, EC 5.4.99.61). Catalysed by precorrin-8X/cobalt-precorrin-8 methylmutase: NKOR_00145.
(10) Hydrogenobyrinate => Hydrogenobyrinate a,c diamide. Hydrogenobyrinate + 2 L-Glutamine + 2 ATP + 2 H2O <=> Hydrogenobyrinate a,c diamide + 2 Orthophosphate + 2 L-Glutamate + 2 ADP (R05224, EC 6.3.5.9). Catalysed by cobyrinic acid a,c-diamide synthase: NKOR_00140.
(11) Hydrogenobyrinate a,c diamide => Cob(II)yrinate a,c diamide. Reaction R05227. No gene is listed for this step.

Further reactions
* Cob(II)yrinate a,c diamide => Adenosyl cobyrinate a,c diamide. 2 ATP + 2 Cob(II)yrinate a,c diamide + [Reduced NADPH---hemoprotein reductase] <=> 2 Triphosphate + 2 Adenosyl cobyrinate a,c diamide + [Oxidized NADPH---hemoprotein reductase] (R12184, EC 2.5.1.17). Catalysed by cob(I)alamin adenosyltransferase: NKOR_04750; cob(I)alamin adenosyltransferase: NKOR_00135.
* Adenosyl cobyrinate a,c diamide => Adenosyl cobyrinate hexaamide. Adenosyl cobyrinate a,c diamide + 4 L-Glutamine + 4 ATP + 4 H2O <=> Adenosyl cobyrinate hexaamide + 4 L-Glutamate + 4 Orthophosphate + 4 ADP (R05225, EC 6.3.5.10). Catalysed by adenosylcobyric acid synthase: NKOR_08615.
* Adenosyl cobinamide phosphate => Adenosine-GDP-cobinamide. Adenosyl cobinamide phosphate + GTP <=> Adenosine-GDP-cobinamide + Diphosphate (R05222, EC 2.7.7.62). Catalysed by adenosylcobinamide-phosphate guanylyltransferase: NKOR_08595.
* Adenosine-GDP-cobinamide + alpha-Ribazole => Cobamide coenzyme. Cobamide coenzyme + GMP <=> Adenosine-GDP-cobinamide + alpha-Ribazole (R05223, EC 2.7.8.26). Catalysed by adenosylcobinamide-GDP ribazoletransferase: NKOR_08600.
* Siroheme => 12,18-Didecarboxysiroheme. Siroheme <=> 12,18-Didecarboxysiroheme + 2 CO2 (R12000, EC 4.1.1.111). Catalysed by siroheme decarboxylase: NKOR_02630.
* Cob(I)yrinate a,c diamide => Adenosyl cobyrinate a,c diamide. Cob(I)yrinate a,c diamide + ATP <=> Adenosyl cobyrinate a,c diamide + Triphosphate (R05220, EC 2.5.1.17). Catalysed by cob(I)alamin adenosyltransferase: NKOR_04750; cob(I)alamin adenosyltransferase: NKOR_00135.
* Heme => Heme O. Heme + H2O + trans,trans-Farnesyl diphosphate <=> Heme O + Diphosphate (R07411, EC 2.5.1.141). Catalysed by heme o synthase: NKOR_06900, NKOR_08645.
* Cob(I)alamin => Cobamide coenzyme. ATP + Cob(I)alamin <=> Triphosphate + Cobamide coenzyme (R01492, EC 2.5.1.17). Catalysed by cob(I)alamin adenosyltransferase: NKOR_04750; cob(I)alamin adenosyltransferase: NKOR_00135.
* L-Threonine O-3-phosphate => D-1-Aminopropan-2-ol O-phosphate. L-Threonine O-3-phosphate <=> D-1-Aminopropan-2-ol O-phosphate + CO2 (R06530, EC 4.1.1.81). Catalysed by threonine-phosphate decarboxylase: NKOR_08620.
* Cobinamide => Adenosyl cobinamide. ATP + Cobinamide <=> Triphosphate + Adenosyl cobinamide (R07268, EC 2.5.1.17). Catalysed by cob(I)alamin adenosyltransferase: NKOR_04750; cob(I)alamin adenosyltransferase: NKOR_00135.

The pathway described above: Porphyrin metabolism - Candidatus Nitrosopumilus koreensis
KEGG pathway nkr00860
Class: Metabolism > Metabolism of cofactors and vitamins

Porphyrins are a group of chemical compounds with the backbone ring structure consisting of four linked pyrrole units. Metal complexes of porphyrins, as well as those of corrinoids with the one-carbon shorter ring structure, play important biological roles. They include iron-containing heme, magnesium-containing chlorophyll, nickel-containing coenzyme F430 and cobalt-containing cobamide (such as vitamin B12 coenzyme) as shown in this map.
